L-tryptophan biosynthesis in Streptomyces eurocidicus

Class: Amino-acid biosynthesis. Proteins placed by automatic annotation (unreviewed entries).

Sub-pathway: L-tryptophan from chorismate
Step 1 of 5: anthranilate synthase (EC 4.1.3.27). Genes: trpE (AF335_00555, A0A2N8P1Q3)
  chorismate + L-glutamine = anthranilate + pyruvate + L-glutamate + H(+) [RHEA:21732]
Step 2 of 5: anthranilate phosphoribosyltransferase (EC 2.4.2.18). Genes: trpD (AF335_01040, A0A2N8P1X9)
  N-(5-phospho-beta-D-ribosyl)anthranilate + diphosphate = 5-phospho-alpha-D-ribose 1-diphosphate + anthranilate [RHEA:11768]
Step 3 of 5: phosphoribosylanthranilate isomerase (EC 5.3.1.24); 1-(5-phosphoribosyl)-5-[(5-phosphoribosylamino)methylideneamino]imidazole-4-carboxamide isomerase (EC 5.3.1.16). Genes: priA (AF335_00590, A0A2N8P3N2)
  N-(5-phospho-beta-D-ribosyl)anthranilate = 1-(2-carboxyphenylamino)-1-deoxy-D-ribulose 5-phosphate [RHEA:21540]
  1-(5-phospho-beta-D-ribosyl)-5-[(5-phospho-beta-D-ribosylamino)methylideneamino]imidazole-4-carboxamide = 5-[(5-phospho-1-deoxy-D-ribulos-1-ylimino)methylamino]-1-(5-phospho-beta-D-ribosyl)imidazole-4-carboxamide [RHEA:15469]
Step 4 of 5: indole-3-glycerol-phosphate synthase (EC 4.1.1.48). Genes: trpC (AF335_00535, A0A2N8P1P4)
  1-(2-carboxyphenylamino)-1-deoxy-D-ribulose 5-phosphate + H(+) = (1S,2R)-1-C-(indol-3-yl)glycerol 3-phosphate + CO2 + H2O [RHEA:23476]
Step 5 of 5: tryptophan synthase (EC 4.2.1.20). Genes: trpB (AF335_00530, A0A2N8P1N5), trpA (AF335_00525, A0A2N8P1Q0)
  (1S,2R)-1-C-(indol-3-yl)glycerol 3-phosphate + L-serine = D-glyceraldehyde 3-phosphate + L-tryptophan + H2O [RHEA:10532]
